Trehalose biosynthesis in Natrinema halophilum

Class: Glycan biosynthesis. Proteins placed by automatic annotation (unreviewed entries).

Member: trehalose-phosphatase (EC 3.1.3.12). Genes: otsB (HYG82_06915, A0A7D5H6B0)
  alpha,alpha-trehalose 6-phosphate + H2O = alpha,alpha-trehalose + phosphate [RHEA:23420]
